Metabolism of xenobiotics by cytochrome P450 - Rhinopithecus bieti (black snub-nosed monkey)
KEGG pathway rbb00980
Organism: Rhinopithecus bieti (black snub-nosed monkey) (Eukaryotes > Animals > Mammals > Primates)
Genes are placed on KEGG's reference pathway by orthology. The organism may not use every step.
Class: Metabolism > Xenobiotics biodegradation and metabolism

Reactions:
  Naphthalene => (1S,2R)-Naphthalene 1,2-oxide + (1R,2S)-Naphthalene 1,2-oxide. Naphthalene + NADPH + Oxygen + H+ <=> (1R,2S)-Naphthalene 1,2-oxide + NADP+ + H2O (R07000, EC 1.14.14.1, 1.14.14.-). Catalysed by cytochrome P450 family 1 subfamily A1: CYP1A1 (108531476); cytochrome P450 family 1 subfamily A2: CYP1A2 (108531494); cytochrome P450 family 2 subfamily E1: CYP2E1 (108543398); cytochrome P450 family 2 subfamily F: 108540271; cytochrome P450 family 2 subfamily S1: CYP2S1 (108536167); cytochrome P450 family 3 subfamily A4: CYP3A4 (108538168).
  (1R,2S)-Naphthalene 1,2-oxide => (1R)-Hydroxy-(2R)-glutathionyl-1,2-dihydronaphthalene. (1R,2S)-Naphthalene 1,2-oxide + Glutathione <=> (1R)-Hydroxy-(2R)-glutathionyl-1,2-dihydronaphthalene (R07002, EC 2.5.1.18). Catalysed by glutathione S-transferase: GSTO2 (108515113), GSTO1 (108515114), 108516321, 108519301, 108519302, 108519303, 108519316, 108519319, 108519320, 108519642, 108519643, 108519644, 108523776, 108524063, 108524065, 108528021, GSTM3 (108528051), MGST1 (108530234), MGST2 (108530653), 108533002, MGST3 (108538377), 108540435, 108541745; prostaglandin-H2 D-isomerase / glutathione transferase: HPGDS (108531868); glutathione S-transferase kappa 1: GSTK1 (108544238); glutathione S-transferase P: GSTP1 (108518709).
  (1R,2S)-Naphthalene 1,2-oxide => 1,2-Dihydronaphthalene-1,2-diol. (1R,2S)-Naphthalene 1,2-oxide + H2O <=> 1,2-Dihydronaphthalene-1,2-diol (R07013, EC 3.3.2.9). Catalysed by microsomal epoxide hydrolase: EPHX1 (108538734).
  1,2-Dihydronaphthalene-1,2-diol => Naphthalene-1,2-diol. 1,2-Dihydronaphthalene-1,2-diol + NADP+ <=> Naphthalene-1,2-diol + NADPH + H+ (R07015, EC 1.3.1.20). Catalysed by dihydrodiol dehydrogenase / D-xylose 1-dehydrogenase (NADP): DHDH (108523635); 20alpha/3alpha-hydroxysteroid dehydrogenase / dihydrodiol dehydrogenase: 108532991, 108532992.
  (1S,2R)-Naphthalene 1,2-oxide => (1R)-Glutathionyl-(2R)-hydroxy-1,2-dihydronaphthalene. (1S,2R)-Naphthalene 1,2-oxide + Glutathione <=> (1R)-Glutathionyl-(2R)-hydroxy-1,2-dihydronaphthalene (R07003, EC 2.5.1.18). Catalysed by glutathione S-transferase: GSTO2, GSTO1, 108516321, 108519301, 108519302, 108519303, 108519316, 108519319, 108519320, 108519642, 108519643, 108519644, 108523776, 108524063, 108524065, 108528021, GSTM3, MGST1, MGST2, 108533002, MGST3, 108540435, 108541745; prostaglandin-H2 D-isomerase / glutathione transferase: HPGDS; glutathione S-transferase kappa 1: GSTK1; glutathione S-transferase P: GSTP1.
  (1S,2R)-Naphthalene 1,2-oxide => (1S)-Hydroxy-(2S)-glutathionyl-1,2-dihydronaphthalene. (1S,2R)-Naphthalene 1,2-oxide + Glutathione <=> (1S)-Hydroxy-(2S)-glutathionyl-1,2-dihydronaphthalene (R07004, EC 2.5.1.18). Catalysed by glutathione S-transferase: GSTO2, GSTO1, 108516321, 108519301, 108519302, 108519303, 108519316, 108519319, 108519320, 108519642, 108519643, 108519644, 108523776, 108524063, 108524065, 108528021, GSTM3, MGST1, MGST2, 108533002, MGST3, 108540435, 108541745; prostaglandin-H2 D-isomerase / glutathione transferase: HPGDS; glutathione S-transferase kappa 1: GSTK1; glutathione S-transferase P: GSTP1.
  (1S,2R)-Naphthalene 1,2-oxide => 1,2-Dihydronaphthalene-1,2-diol. (1S,2R)-Naphthalene 1,2-oxide + H2O <=> 1,2-Dihydronaphthalene-1,2-diol (R07014, EC 3.3.2.9). Catalysed by microsomal epoxide hydrolase: EPHX1.
  Naphthalene => (1S,2R)-Naphthalene 1,2-oxide + (1R,2S)-Naphthalene 1,2-oxide. Naphthalene + NADPH + Oxygen + H+ <=> (1S,2R)-Naphthalene 1,2-oxide + NADP+ + H2O (R07001, EC 1.14.14.1, 1.14.14.-). Catalysed by cytochrome P450 family 1 subfamily A1: CYP1A1; cytochrome P450 family 1 subfamily A2: CYP1A2; cytochrome P450 family 2 subfamily E1: CYP2E1; cytochrome P450 family 2 subfamily F: 108540271; cytochrome P450 family 2 subfamily S1: CYP2S1; cytochrome P450 family 3 subfamily A4: CYP3A4.
  1-Nitronaphthalene => 1-Nitronaphthalene-5,6-oxide + 1-Nitronaphthalene-7,8-oxide. 1-Nitronaphthalene + NADPH + Oxygen + H+ <=> 1-Nitronaphthalene-7,8-oxide + NADP+ + H2O (R07021, EC 1.14.14.1, 1.14.14.-). Catalysed by cytochrome P450 family 1 subfamily A1: CYP1A1; cytochrome P450 family 1 subfamily A2: CYP1A2; cytochrome P450 family 2 subfamily E1: CYP2E1.
  1-Nitronaphthalene-7,8-oxide => 1-Nitro-7-hydroxy-8-glutathionyl-7,8-dihydronaphthalene. 1-Nitronaphthalene-7,8-oxide + Glutathione <=> 1-Nitro-7-hydroxy-8-glutathionyl-7,8-dihydronaphthalene (R07023, EC 2.5.1.18). Catalysed by glutathione S-transferase: GSTO2, GSTO1, 108516321, 108519301, 108519302, 108519303, 108519316, 108519319, 108519320, 108519642, 108519643, 108519644, 108523776, 108524063, 108524065, 108528021, GSTM3, MGST1, MGST2, 108533002, MGST3, 108540435, 108541745; prostaglandin-H2 D-isomerase / glutathione transferase: HPGDS; glutathione S-transferase kappa 1: GSTK1; glutathione S-transferase P: GSTP1.
  1-Nitronaphthalene-7,8-oxide => 1-Nitro-7-glutathionyl-8-hydroxy-7,8-dihydronaphthalene. 1-Nitronaphthalene-7,8-oxide + Glutathione <=> 1-Nitro-7-glutathionyl-8-hydroxy-7,8-dihydronaphthalene (R07024, EC 2.5.1.18). Catalysed by glutathione S-transferase: GSTO2, GSTO1, 108516321, 108519301, 108519302, 108519303, 108519316, 108519319, 108519320, 108519642, 108519643, 108519644, 108523776, 108524063, 108524065, 108528021, GSTM3, MGST1, MGST2, 108533002, MGST3, 108540435, 108541745; prostaglandin-H2 D-isomerase / glutathione transferase: HPGDS; glutathione S-transferase kappa 1: GSTK1; glutathione S-transferase P: GSTP1.
  1-Nitronaphthalene-5,6-oxide => 1-Nitro-5-hydroxy-6-glutathionyl-5,6-dihydronaphthalene. 1-Nitronaphthalene-5,6-oxide + Glutathione <=> 1-Nitro-5-hydroxy-6-glutathionyl-5,6-dihydronaphthalene (R07025, EC 2.5.1.18). Catalysed by glutathione S-transferase: GSTO2, GSTO1, 108516321, 108519301, 108519302, 108519303, 108519316, 108519319, 108519320, 108519642, 108519643, 108519644, 108523776, 108524063, 108524065, 108528021, GSTM3, MGST1, MGST2, 108533002, MGST3, 108540435, 108541745; prostaglandin-H2 D-isomerase / glutathione transferase: HPGDS; glutathione S-transferase kappa 1: GSTK1; glutathione S-transferase P: GSTP1.
  1-Nitronaphthalene-5,6-oxide => 1-Nitro-5-glutathionyl-6-hydroxy-5,6-dihydronaphthalene. 1-Nitronaphthalene-5,6-oxide + Glutathione <=> 1-Nitro-5-glutathionyl-6-hydroxy-5,6-dihydronaphthalene (R07026, EC 2.5.1.18). Catalysed by glutathione S-transferase: GSTO2, GSTO1, 108516321, 108519301, 108519302, 108519303, 108519316, 108519319, 108519320, 108519642, 108519643, 108519644, 108523776, 108524063, 108524065, 108528021, GSTM3, MGST1, MGST2, 108533002, MGST3, 108540435, 108541745; prostaglandin-H2 D-isomerase / glutathione transferase: HPGDS; glutathione S-transferase kappa 1: GSTK1; glutathione S-transferase P: GSTP1.
  1-Nitronaphthalene-5,6-oxide => 1-Nitro-5,6-dihydroxy-dihydronaphthalene. 1-Nitronaphthalene-5,6-oxide + H2O <=> 1-Nitro-5,6-dihydroxy-dihydronaphthalene (R07027, EC 3.3.2.9). Catalysed by microsomal epoxide hydrolase: EPHX1.
  1-Nitronaphthalene => 1-Nitronaphthalene-5,6-oxide + 1-Nitronaphthalene-7,8-oxide. 1-Nitronaphthalene + NADPH + Oxygen + H+ <=> 1-Nitronaphthalene-5,6-oxide + NADP+ + H2O (R07022, EC 1.14.14.1, 1.14.14.-). Catalysed by cytochrome P450 family 1 subfamily A1: CYP1A1; cytochrome P450 family 1 subfamily A2: CYP1A2; cytochrome P450 family 2 subfamily E1: CYP2E1.
  Bromobenzene => Bromobenzene-3,4-oxide. Bromobenzene + NADPH + Oxygen + H+ <=> Bromobenzene-3,4-oxide + NADP+ + H2O (R07066, EC 1.14.14.-). Catalysed by cytochrome P450 family 2 subfamily E1: CYP2E1.
  Bromobenzene-3,4-oxide => 3,4-Dihydro-3-hydroxy-4-S-glutathionyl bromobenzene. Bromobenzene-3,4-oxide + Glutathione <=> 3,4-Dihydro-3-hydroxy-4-S-glutathionyl bromobenzene (R07069, EC 2.5.1.18). Catalysed by glutathione S-transferase: GSTO2, GSTO1, 108516321, 108519301, 108519302, 108519303, 108519316, 108519319, 108519320, 108519642, 108519643, 108519644, 108523776, 108524063, 108524065, 108528021, GSTM3, MGST1, MGST2, 108533002, MGST3, 108540435, 108541745; prostaglandin-H2 D-isomerase / glutathione transferase: HPGDS; glutathione S-transferase kappa 1: GSTK1; glutathione S-transferase P: GSTP1.
  Bromobenzene-3,4-oxide => Bromobenzene-3,4-dihydrodiol. Bromobenzene-3,4-oxide + H2O <=> Bromobenzene-3,4-dihydrodiol (R07071, EC 3.3.2.9). Catalysed by microsomal epoxide hydrolase: EPHX1.
  4-Bromophenol => 4-Bromophenol-2,3-epoxide. 4-Bromophenol + NADPH + Oxygen + H+ <=> 4-Bromophenol-2,3-epoxide + NADP+ + H2O (R07075, EC 1.14.14.-). Catalysed by cytochrome P450 family 2 subfamily E1: CYP2E1.
  Bromobenzene => Bromobenzene-2,3-oxide. Bromobenzene + NADPH + Oxygen + H+ <=> Bromobenzene-2,3-oxide + NADP+ + H2O (R07068, EC 1.14.14.-). Catalysed by cytochrome P450 family 2 subfamily E1: CYP2E1.
  Bromobenzene-2,3-oxide => 2,3-Dihydro-2-S-glutathionyl-3-hydroxy bromobenzene. Bromobenzene-2,3-oxide + Glutathione <=> 2,3-Dihydro-2-S-glutathionyl-3-hydroxy bromobenzene (R07070, EC 2.5.1.18). Catalysed by glutathione S-transferase: GSTO2, GSTO1, 108516321, 108519301, 108519302, 108519303, 108519316, 108519319, 108519320, 108519642, 108519643, 108519644, 108523776, 108524063, 108524065, 108528021, GSTM3, MGST1, MGST2, 108533002, MGST3, 108540435, 108541745; prostaglandin-H2 D-isomerase / glutathione transferase: HPGDS; glutathione S-transferase kappa 1: GSTK1; glutathione S-transferase P: GSTP1.
  Bromobenzene-2,3-oxide => Bromobenzene-2,3-dihydrodiol. Bromobenzene-2,3-oxide + H2O <=> Bromobenzene-2,3-dihydrodiol (R07072, EC 3.3.2.9). Catalysed by microsomal epoxide hydrolase: EPHX1.
  Benzo[a]pyrene => Benzo[a]pyrene-4,5-oxide + Benzo[a]pyrene-9,10-oxide + Benzo[a]pyrene-7,8-oxide. Benzo[a]pyrene + NADPH + Oxygen + H+ <=> Benzo[a]pyrene-9,10-oxide + NADP+ + H2O (R07079, EC 1.14.14.1, 1.14.14.-). Catalysed by cytochrome P450 family 1 subfamily A1: CYP1A1; cytochrome P450 family 1 subfamily B1: CYP1B1 (108520884); cytochrome P450 family 3 subfamily A4: CYP3A4.
  Benzo[a]pyrene-7,8-oxide => Benzo[a]pyrene-7,8-dihydrodiol. Benzo[a]pyrene-7,8-oxide + H2O <=> Benzo[a]pyrene-7,8-dihydrodiol (R07082, EC 3.3.2.9). Catalysed by microsomal epoxide hydrolase: EPHX1.
  Benzo[a]pyrene-7,8-dihydrodiol => 7,8-Dihydro-7-hydroxy-8-S-glutathionyl-benzo[a]pyrene. Benzo[a]pyrene-7,8-dihydrodiol + Glutathione <=> 7,8-Dihydro-7-hydroxy-8-S-glutathionyl-benzo[a]pyrene + H2O (R07084, EC 2.5.1.18). Catalysed by glutathione S-transferase: GSTO2, GSTO1, 108516321, 108519301, 108519302, 108519303, 108519316, 108519319, 108519320, 108519642, 108519643, 108519644, 108523776, 108524063, 108524065, 108528021, GSTM3, MGST1, MGST2, 108533002, MGST3, 108540435, 108541745; prostaglandin-H2 D-isomerase / glutathione transferase: HPGDS; glutathione S-transferase kappa 1: GSTK1; glutathione S-transferase P: GSTP1.
  Benzo[a]pyrene-7,8-dihydrodiol => Benzo[a]pyrene-7,8-dihydrodiol-9,10-oxide. Benzo[a]pyrene-7,8-dihydrodiol + NADPH + Oxygen + H+ <=> Benzo[a]pyrene-7,8-dihydrodiol-9,10-oxide + NADP+ + H2O (R07085, EC 1.14.14.1, 1.14.14.-). Catalysed by cytochrome P450 family 1 subfamily A1: CYP1A1; cytochrome P450 family 1 subfamily B1: CYP1B1; cytochrome P450 family 3 subfamily A4: CYP3A4.
  9-Hydroxybenzo[a]pyrene => 9-Hydroxybenzo[a]pyrene-4,5-oxide. 9-Hydroxybenzo[a]pyrene + NADPH + Oxygen + H+ <=> 9-Hydroxybenzo[a]pyrene-4,5-oxide + NADP+ + H2O (R07087, EC 1.14.14.1, 1.14.14.-). Catalysed by cytochrome P450 family 1 subfamily A1: CYP1A1; cytochrome P450 family 1 subfamily B1: CYP1B1; cytochrome P450 family 3 subfamily A4: CYP3A4.
  Benzo[a]pyrene-4,5-oxide => 4,5-Dihydro-4-hydroxy-5-S-glutathionyl-benzo[a]pyrene. Benzo[a]pyrene-4,5-oxide + Glutathione <=> 4,5-Dihydro-4-hydroxy-5-S-glutathionyl-benzo[a]pyrene (R07083, EC 2.5.1.18). Catalysed by glutathione S-transferase: GSTO2, GSTO1, 108516321, 108519301, 108519302, 108519303, 108519316, 108519319, 108519320, 108519642, 108519643, 108519644, 108523776, 108524063, 108524065, 108528021, GSTM3, MGST1, MGST2, 108533002, MGST3, 108540435, 108541745; prostaglandin-H2 D-isomerase / glutathione transferase: HPGDS; glutathione S-transferase kappa 1: GSTK1; glutathione S-transferase P: GSTP1.
  Benzo[a]pyrene => Benzo[a]pyrene-4,5-oxide + Benzo[a]pyrene-9,10-oxide + Benzo[a]pyrene-7,8-oxide. Benzo[a]pyrene + NADPH + Oxygen + H+ <=> Benzo[a]pyrene-7,8-oxide + NADP+ + H2O (R07080, EC 1.14.14.1, 1.14.14.-). Catalysed by cytochrome P450 family 1 subfamily A1: CYP1A1; cytochrome P450 family 1 subfamily B1: CYP1B1; cytochrome P450 family 3 subfamily A4: CYP3A4.
  Benzo[a]pyrene => Benzo[a]pyrene-4,5-oxide + Benzo[a]pyrene-9,10-oxide + Benzo[a]pyrene-7,8-oxide. Benzo[a]pyrene + NADPH + Oxygen + H+ <=> Benzo[a]pyrene-4,5-oxide + NADP+ + H2O (R07081, EC 1.14.14.1, 1.14.14.-). Catalysed by cytochrome P450 family 1 subfamily A1: CYP1A1; cytochrome P450 family 1 subfamily B1: CYP1B1; cytochrome P450 family 3 subfamily A4: CYP3A4.
  1,1-Dichloroethylene => 2,2-Dichloroacetaldehyde. 1,1-Dichloroethylene + NADPH + Oxygen + H+ <=> 2,2-Dichloroacetaldehyde + NADP+ + H2O (R07088, EC 1.14.14.-). Catalysed by cytochrome P450 family 2 subfamily E1: CYP2E1.
  2,2-Dichloroacetaldehyde => S-(2,2-Dichloro-1-hydroxy)ethyl glutathione. 2,2-Dichloroacetaldehyde + Glutathione <=> S-(2,2-Dichloro-1-hydroxy)ethyl glutathione (R07091, EC 2.5.1.18). Catalysed by glutathione S-transferase: GSTO2, GSTO1, 108516321, 108519301, 108519302, 108519303, 108519316, 108519319, 108519320, 108519642, 108519643, 108519644, 108523776, 108524063, 108524065, 108528021, GSTM3, MGST1, MGST2, 108533002, MGST3, 108540435, 108541745; prostaglandin-H2 D-isomerase / glutathione transferase: HPGDS; glutathione S-transferase kappa 1: GSTK1; glutathione S-transferase P: GSTP1.
  1,1-Dichloroethylene => 1,1-Dichloroethylene epoxide. 1,1-Dichloroethylene + NADPH + Oxygen + H+ <=> 1,1-Dichloroethylene epoxide + NADP+ + H2O (R07089, EC 1.14.14.-). Catalysed by cytochrome P450 family 2 subfamily E1: CYP2E1.
  1,1-Dichloroethylene epoxide => 2-(S-Glutathionyl)acetyl chloride. 1,1-Dichloroethylene epoxide + Glutathione <=> 2-(S-Glutathionyl)acetyl chloride + Hydrochloric acid (R07092, EC 2.5.1.18). Catalysed by glutathione S-transferase: GSTO2, GSTO1, 108516321, 108519301, 108519302, 108519303, 108519316, 108519319, 108519320, 108519642, 108519643, 108519644, 108523776, 108524063, 108524065, 108528021, GSTM3, MGST1, MGST2, 108533002, MGST3, 108540435, 108541745; prostaglandin-H2 D-isomerase / glutathione transferase: HPGDS; glutathione S-transferase kappa 1: GSTK1; glutathione S-transferase P: GSTP1.
  2-(S-Glutathionyl)acetyl chloride => 2-(S-Glutathionyl)acetyl glutathione. 2-(S-Glutathionyl)acetyl chloride + Glutathione <=> 2-(S-Glutathionyl)acetyl glutathione + Hydrochloric acid (R07094, EC 2.5.1.18). Catalysed by glutathione S-transferase: GSTO2, GSTO1, 108516321, 108519301, 108519302, 108519303, 108519316, 108519319, 108519320, 108519642, 108519643, 108519644, 108523776, 108524063, 108524065, 108528021, GSTM3, MGST1, MGST2, 108533002, MGST3, 108540435, 108541745; prostaglandin-H2 D-isomerase / glutathione transferase: HPGDS; glutathione S-transferase kappa 1: GSTK1; glutathione S-transferase P: GSTP1.
  1,1-Dichloroethylene => Chloroacetyl chloride. 1,1-Dichloroethylene + NADPH + Oxygen + H+ <=> Chloroacetyl chloride + NADP+ + H2O (R07090, EC 1.14.14.-). Catalysed by cytochrome P450 family 2 subfamily E1: CYP2E1.
  Chloroacetyl chloride => S-(2-Chloroacetyl)glutathione. Chloroacetyl chloride + Glutathione <=> S-(2-Chloroacetyl)glutathione + Hydrochloric acid (R07093, EC 2.5.1.18). Catalysed by glutathione S-transferase: GSTO2, GSTO1, 108516321, 108519301, 108519302, 108519303, 108519316, 108519319, 108519320, 108519642, 108519643, 108519644, 108523776, 108524063, 108524065, 108528021, GSTM3, MGST1, MGST2, 108533002, MGST3, 108540435, 108541745; prostaglandin-H2 D-isomerase / glutathione transferase: HPGDS; glutathione S-transferase kappa 1: GSTK1; glutathione S-transferase P: GSTP1.
  Trichloroethene => TCE epoxide. Trichloroethene + NADPH + Oxygen + H+ <=> TCE epoxide + NADP+ + H2O (R07098, EC 1.14.14.1, 1.14.14.-). Catalysed by cytochrome P450 family 1 subfamily A1: CYP1A1; cytochrome P450 family 1 subfamily A2: CYP1A2; cytochrome P450 family 2 subfamily E1: CYP2E1.
  Trichloroethene <=> Chloral. Trichloroethene + NADPH + Oxygen + H+ <=> Chloral + NADP+ + H2O (R07099, EC 1.14.14.1, 1.14.14.-). Catalysed by cytochrome P450 family 1 subfamily A1: CYP1A1; cytochrome P450 family 1 subfamily A2: CYP1A2; cytochrome P450 family 2 subfamily E1: CYP2E1.
  Chloral hydrate => Trichloroacetate. Chloral hydrate + NAD+ <=> Trichloroacetate + NADH + H+ (R07104, EC 1.2.1.5). Catalysed by aldehyde dehydrogenase (NAD(P)+): 108518605, ALDH3B1 (108518676), ALDH3A1 (108521944).
  Chloral hydrate => Trichloroethanol. Chloral hydrate + NADH + H+ <=> Trichloroethanol + NAD+ + H2O (R07105, EC 1.1.1.1). Catalysed by S-(hydroxymethyl)glutathione dehydrogenase / alcohol dehydrogenase: ADH5 (108531854); alcohol dehydrogenase 1/7: ADH1C (108515445), ADH7 (108515448), 108523706, 108543862; alcohol dehydrogenase 6: ADH6 (108531878); alcohol dehydrogenase 4: ADH4 (108531853).
  Trichloroethanol <=> Trichloroethanol glucuronide. Trichloroethanol + UDP-glucuronate <=> Trichloroethanol glucuronide + UDP (R07106, EC 2.4.1.17). Catalysed by glucuronosyltransferase: 108514800, 108514801, 108520094, 108520127, 108536925, 108536928, 108536929, UGT2A3 (108536930), 108540961, 108540985, 108540987.
  Trichloroethanol => Trichloroacetate. Trichloroethanol + 2 NADPH + 2 Oxygen + 2 H+ <=> Trichloroacetate + 2 NADP+ + 3 H2O (R07107, EC 1.14.14.-). Catalysed by cytochrome P450 family 2 subfamily E1: CYP2E1.
  Trichloroethene => S-(1,2-Dichlorovinyl)glutathione. Trichloroethene + Glutathione <=> S-(1,2-Dichlorovinyl)glutathione + Hydrochloric acid (R07100, EC 2.5.1.18). Catalysed by glutathione S-transferase: GSTO2, GSTO1, 108516321, 108519301, 108519302, 108519303, 108519316, 108519319, 108519320, 108519642, 108519643, 108519644, 108523776, 108524063, 108524065, 108528021, GSTM3, MGST1, MGST2, 108533002, MGST3, 108540435, 108541745; prostaglandin-H2 D-isomerase / glutathione transferase: HPGDS; glutathione S-transferase kappa 1: GSTK1; glutathione S-transferase P: GSTP1.
  1,2-Dibromoethane => 2-Bromoacetaldehyde. 1,2-Dibromoethane + NADPH + Oxygen + H+ <=> 2-Bromoacetaldehyde + NADP+ + H2O + Hydrobromic acid (R07112, EC 1.14.14.-). Catalysed by cytochrome P450 family 2 subfamily E1: CYP2E1.
  2-Bromoacetaldehyde => S-(Formylmethyl)glutathione. 2-Bromoacetaldehyde + Glutathione <=> S-(Formylmethyl)glutathione + Hydrobromic acid (R07116, EC 2.5.1.18). Catalysed by glutathione S-transferase: GSTO2, GSTO1, 108516321, 108519301, 108519302, 108519303, 108519316, 108519319, 108519320, 108519642, 108519643, 108519644, 108523776, 108524063, 108524065, 108528021, GSTM3, MGST1, MGST2, 108533002, MGST3, 108540435, 108541745; prostaglandin-H2 D-isomerase / glutathione transferase: HPGDS; glutathione S-transferase kappa 1: GSTK1; glutathione S-transferase P: GSTP1.
  1,2-Dibromoethane => Glutathione episulfonium ion. 1,2-Dibromoethane + Glutathione + H+ <=> Glutathione episulfonium ion + 2 Hydrobromic acid (R07113, EC 2.5.1.18). Catalysed by glutathione S-transferase: GSTO2, GSTO1, 108516321, 108519301, 108519302, 108519303, 108519316, 108519319, 108519320, 108519642, 108519643, 108519644, 108523776, 108524063, 108524065, 108528021, GSTM3, MGST1, MGST2, 108533002, MGST3, 108540435, 108541745; prostaglandin-H2 D-isomerase / glutathione transferase: HPGDS; glutathione S-transferase kappa 1: GSTK1; glutathione S-transferase P: GSTP1.
  Aflatoxin B1 => Aflatoxin Q1. Aflatoxin B1 + Oxygen + NADPH + H+ <=> Aflatoxin Q1 + H2O + NADP+ (R09404, EC 1.14.14.1, 1.14.14.-). Catalysed by cytochrome P450 family 3 subfamily A4: CYP3A4; cytochrome P450 family 3 subfamily A5: CYP3A5 (108538163).
  Aflatoxin B1 => Aflatoxin M1. Aflatoxin B1 + Oxygen + NADPH + H+ <=> Aflatoxin M1 + H2O + NADP+ (R09405, EC 1.14.14.1). Catalysed by cytochrome P450 family 1 subfamily A2: CYP1A2.
  Aflatoxin M1 => Aflatoxin-M1-8,9-epoxide. Aflatoxin M1 + Oxygen + NADPH + H+ <=> Aflatoxin-M1-8,9-epoxide + H2O + NADP+ (R09406, EC 1.14.14.1). Catalysed by cytochrome P450 family 2 subfamily A13: CYP2A23 (108536151), CYP2A13 (108536152).
  Aflatoxin B1 => Aflatoxin B1-endo-8,9-epoxide. Aflatoxin B1 + Oxygen + NADPH + H+ <=> Aflatoxin B1-endo-8,9-epoxide + H2O + NADP+ (R09407, EC 1.14.14.1). Catalysed by cytochrome P450 family 1 subfamily A2: CYP1A2.
  Aflatoxin B1 => Aflatoxin B1-exo-8,9-epoxide. Aflatoxin B1 + Oxygen + NADPH + H+ <=> Aflatoxin B1-exo-8,9-epoxide + H2O + NADP+ (R09408, EC 1.14.14.1, 1.14.14.-). Catalysed by cytochrome P450 family 1 subfamily A2: CYP1A2; cytochrome P450 family 2 subfamily A13: CYP2A23, CYP2A13; cytochrome P450 family 3 subfamily A4: CYP3A4; cytochrome P450 family 3 subfamily A5: CYP3A5.
  Aflatoxin B1-exo-8,9-epoxide => Aflatoxin B1exo-8,9-epoxide-GSH. Aflatoxin B1-exo-8,9-epoxide + Glutathione <=> Aflatoxin B1exo-8,9-epoxide-GSH (R09409, EC 2.5.1.18). Catalysed by glutathione S-transferase: GSTO2, GSTO1, 108516321, 108519301, 108519302, 108519303, 108519316, 108519319, 108519320, 108519642, 108519643, 108519644, 108523776, 108524063, 108524065, 108528021, GSTM3, MGST1, MGST2, 108533002, MGST3, 108540435, 108541745; prostaglandin-H2 D-isomerase / glutathione transferase: HPGDS; glutathione S-transferase kappa 1: GSTK1; glutathione S-transferase P: GSTP1.
  Aflatoxin B1-exo-8,9-epoxide => Aflatoxin B1 diol. Aflatoxin B1-exo-8,9-epoxide + H2O <=> Aflatoxin B1 diol (R09410, EC 3.3.2.9). Catalysed by microsomal epoxide hydrolase: EPHX1.
  Aflatoxin B1 dialdehyde <=> 1,2,3,4-Tetrahydro-alpha,7-dihydroxy-beta-(hydroxymethyl)-9-methoxy-3,4-dioxocyclopenta[c][1]benzopyran-6-propanal (R09412). Catalysed by aflatoxin B1 aldehyde reductase: 108515264.
  1,2,3,4-Tetrahydro-alpha,7-dihydroxy-beta-(hydroxymethyl)-9-methoxy-3,4-dioxocyclopenta[c][1]benzopyran-6-propanal <=> 6-[2,3-Dihydroxy-1-(hydroxymethyl)propyl]-1,2-dihydro-7-hydroxy-9-methoxy-cyclopenta[c][1]benzopyran-3,4-dione (R09414). Catalysed by aflatoxin B1 aldehyde reductase: 108515264.
  Aflatoxin B1 dialdehyde <=> alpha-(1,2-Dihydroxyethyl)-1,2,3,4-tetrahydro-7-hydroxy-9-methoxy-3,4-dioxocyclopenta[c][1]benzopyran-6-acetaldehyde (R09413). Catalysed by aflatoxin B1 aldehyde reductase: 108515264.
  alpha-(1,2-Dihydroxyethyl)-1,2,3,4-tetrahydro-7-hydroxy-9-methoxy-3,4-dioxocyclopenta[c][1]benzopyran-6-acetaldehyde <=> 6-[2,3-Dihydroxy-1-(hydroxymethyl)propyl]-1,2-dihydro-7-hydroxy-9-methoxy-cyclopenta[c][1]benzopyran-3,4-dione (R09415). Catalysed by aflatoxin B1 aldehyde reductase: 108515264.
  7,12-Dimethylbenz[a]anthracene => 1a,11b-Dihydro-4,9-dimethylbenz[a]anthra[3,4-b]oxirene. 7,12-Dimethylbenz[a]anthracene + Oxygen + NADPH + H+ <=> 1a,11b-Dihydro-4,9-dimethylbenz[a]anthra[3,4-b]oxirene + H2O + NADP+ (R09416, EC 1.14.14.1). Catalysed by cytochrome P450 family 1 subfamily B1: CYP1B1.
  1a,11b-Dihydro-4,9-dimethylbenz[a]anthra[3,4-b]oxirene => trans-3,4-Dihydro-3,4-dihydroxy-7,12-dimethylbenz[a]anthracene. 1a,11b-Dihydro-4,9-dimethylbenz[a]anthra[3,4-b]oxirene + H2O <=> trans-3,4-Dihydro-3,4-dihydroxy-7,12-dimethylbenz[a]anthracene (R09417, EC 3.3.2.9). Catalysed by microsomal epoxide hydrolase: EPHX1.
  trans-3,4-Dihydro-3,4-dihydroxy-7,12-dimethylbenz[a]anthracene => (1aalpha,2beta,3alpha,11calpha)-1a,2,3,11c-Tetrahydro-6,11-dimethylbenzo[6,7]phenanthro[3,4-b]oxirene-2,3-diol. trans-3,4-Dihydro-3,4-dihydroxy-7,12-dimethylbenz[a]anthracene + Oxygen + NADPH + H+ <=> (1aalpha,2beta,3alpha,11calpha)-1a,2,3,11c-Tetrahydro-6,11-dimethylbenzo[6,7]phenanthro[3,4-b]oxirene-2,3-diol + H2O + NADP+ (R09418, EC 1.14.14.1). Catalysed by cytochrome P450 family 1 subfamily A1: CYP1A1; cytochrome P450 family 1 subfamily B1: CYP1B1.
  4-(N-Nitrosomethylamino)-1-(3-pyridyl)-1-butanone => 4-(Methylnitrosamino)-1-(3-pyridyl)-1-butanol. 4-(N-Nitrosomethylamino)-1-(3-pyridyl)-1-butanone + NADPH + H+ <=> 4-(Methylnitrosamino)-1-(3-pyridyl)-1-butanol + NADP+ (R09420, EC 1.1.1.146, 1.1.1.184, 1.3.1.20). Catalysed by carbonyl reductase 1: CBR1 (108536876); carbonyl reductase 3: CBR3 (108536877); 20alpha/3alpha-hydroxysteroid dehydrogenase / dihydrodiol dehydrogenase: 108532991, 108532992; corticosteroid 11-beta-dehydrogenase isozyme 1: HSD11B1L (108512097), HSD11B1 (108539553).
  4-(Methylnitrosamino)-1-(3-pyridyl)-1-butanol => 1-(Methylnitrosoamino)-4-(3-pyridinyl)-1,4-butanediol. 4-(Methylnitrosamino)-1-(3-pyridyl)-1-butanol + Oxygen + NADPH + H+ <=> 1-(Methylnitrosoamino)-4-(3-pyridinyl)-1,4-butanediol + H2O + NADP+ (R09424, EC 1.14.14.1). Catalysed by cytochrome P450 family 2 subfamily A13: CYP2A23, CYP2A13.
  4-(Methylnitrosamino)-1-(3-pyridyl)-1-butanol => alpha-[3-[(Hydroxymethyl)nitrosoamino]propyl]-3-pyridinemethanol. 4-(Methylnitrosamino)-1-(3-pyridyl)-1-butanol + Oxygen + NADPH + H+ <=> alpha-[3-[(Hydroxymethyl)nitrosoamino]propyl]-3-pyridinemethanol + H2O + NADP+ (R09425, EC 1.14.14.1). Catalysed by cytochrome P450 family 2 subfamily A13: CYP2A23, CYP2A13.
  Links 4-(Methylnitrosamino)-1-(3-pyridyl)-1-butanol and 4-(Methylnitrosamino)-1-(3-pyridyl)-1-butanol glucuronide. 4-(Methylnitrosamino)-1-(3-pyridyl)-1-butanol + UDP-glucuronate <=> 4-(Methylnitrosamino)-1-(3-pyridyl)-1-butanol glucuronide + UDP (R09426, EC 2.4.1.17). Catalysed by glucuronosyltransferase: 108514800, 108514801, 108520094, 108520127, 108536925, 108536928, 108536929, UGT2A3, 108540961, 108540985, 108540987.
  Links 4-(Methylnitrosamino)-1-(3-pyridyl)-1-butanol and NNAL-N-glucuronide. 4-(Methylnitrosamino)-1-(3-pyridyl)-1-butanol + UDP-glucuronate <=> NNAL-N-glucuronide + UDP (R09427, EC 2.4.1.17). Catalysed by glucuronosyltransferase: 108514800, 108514801, 108520094, 108520127, 108536925, 108536928, 108536929, UGT2A3, 108540961, 108540985, 108540987.
  4-(N-Nitrosomethylamino)-1-(3-pyridyl)-1-butanone => 4-[(Hydroxymethyl)nitrosoamino]-1-(3-pyridinyl)-1-butanone. 4-(N-Nitrosomethylamino)-1-(3-pyridyl)-1-butanone + Oxygen + NADPH + H+ <=> 4-[(Hydroxymethyl)nitrosoamino]-1-(3-pyridinyl)-1-butanone + H2O + NADP+ (R09421, EC 1.14.14.1, 1.14.14.-). Catalysed by cytochrome P450 family 2 subfamily E1: CYP2E1; cytochrome P450 family 2 subfamily A13: CYP2A23, CYP2A13; cytochrome P450 family 2 subfamily D6: 108543556, CYP2D6 (108543567).
  4-(N-Nitrosomethylamino)-1-(3-pyridyl)-1-butanone => 4-Hydroxy-4-(methylnitrosoamino)-1-(3-pyridinyl)-1-butanone. 4-(N-Nitrosomethylamino)-1-(3-pyridyl)-1-butanone + Oxygen + NADPH + H+ <=> 4-Hydroxy-4-(methylnitrosoamino)-1-(3-pyridinyl)-1-butanone + H2O + NADP+ (R09423, EC 1.14.14.1, 1.14.14.-). Catalysed by cytochrome P450 family 1 subfamily A1: CYP1A1; cytochrome P450 family 2 subfamily A13: CYP2A23, CYP2A13; cytochrome P450 family 3 subfamily A4: CYP3A4.
  7-Hydroxymethyl-12-methylbenz[a]anthracene => 7-Hydroxymethyl-12-methylbenz[a]anthracene sulfate. 7-Hydroxymethyl-12-methylbenz[a]anthracene + 3'-Phosphoadenylyl sulfate <=> 7-Hydroxymethyl-12-methylbenz[a]anthracene sulfate + Adenosine 3',5'-bisphosphate (R09444, EC 2.8.2.14). Catalysed by bile-salt sulfotransferase: SULT2A1 (108539899).
  7,12-Dimethylbenz[a]anthracene => 7,12-Dimethylbenz[a]anthracene 5,6-oxide. 7,12-Dimethylbenz[a]anthracene + Oxygen + NADPH + H+ <=> 7,12-Dimethylbenz[a]anthracene 5,6-oxide + H2O + NADP+ (R09442, EC 1.14.14.1). Catalysed by cytochrome P450 family 1 subfamily A1: CYP1A1; cytochrome P450 family 1 subfamily B1: CYP1B1.
  7,12-Dimethylbenz[a]anthracene 5,6-oxide => trans-5,6-Dihydro-5,6-dihydroxy-7,12-dimethylbenz[a]anthracene. 7,12-Dimethylbenz[a]anthracene 5,6-oxide + H2O <=> trans-5,6-Dihydro-5,6-dihydroxy-7,12-dimethylbenz[a]anthracene (R09443, EC 3.3.2.9). Catalysed by microsomal epoxide hydrolase: EPHX1.
